Organism: Helianthus annuus
Source: MapMan bin assignment (PLAZA 5.0)

Genes assigned to this bin (2):
- HanXRQChr06g0172781
- HanXRQChr13g0414241

MapMan bin: Protein modification > glycosylation > N-linked glycosylation > oligosaccharyl transferase (OST) complex > component OST2
Identifier: 18.1.1.5.2
Parent bin: Protein modification > glycosylation > N-linked glycosylation > oligosaccharyl transferase (OST) complex
